sporopollenin precursors biosynthesis

Organism: Brassica oleracea var. oleracea
Source: Boleracea_oleraceaCyc enzyme list, placed on PMN pathways by enzyme name (computationally predicted pathway/genome database)

Reaction steps:
1. lauroyl-CoA + H2O => H+ + laurate + coenzyme A (EC 3.1.2.2; RXN-9627)
   no enzyme is linked to this step in the database
2. laurate + NADPH + dioxygen + H+ => 7-hydroxylaurate + NADP+ + H2O (EC 1.14.13.206; RXN-12186)
   enzyme: laurate 7-monooxygenase, encoded by Bo5g002580
3. coenzyme A + 7-hydroxylaurate + ATP => 7-hydroxylauroyl-CoA + diphosphate + AMP (EC 6.2.1.3; RXN-12184)
   no enzyme is linked to this step in the database
4. 7-hydroxylauroyl-CoA + 3 malonyl-CoA + 2 H+ => 2-(8-hydroxy-2-oxotridecyl)-6-oxopyran-4-olate + 3 CO2 + 4 coenzyme A (RXN-16407)
   enzyme: tetraketide alpha-pyrone synthase, encoded by Bo4g187290, Bo7g117110
5. 2-(8-hydroxy-2-oxotridecyl)-6-oxopyran-4-olate + NADPH + H+ => 2-(2,8-dihydroxytridecyl)-6-oxopyran-4-olate + NADP+ (EC 1.1.1; RXN-16406)
   enzyme: tetraketide alpha-pyrone reductase, encoded by Bo6g096070, Bo6g106980, Bo1g006470
6. 7-hydroxylauroyl-CoA + 2 NADPH + 2 H+ => dodecane-1,7-diol + coenzyme A + 2 NADP+ (EC 1.2.1.84; RXN-16408)
   no enzyme is linked to this step in the database
   follows step 3
7. stearoyl-CoA + H2O => H+ + stearate + coenzyme A (EC 3.1.2.2; RXN-9624)
   no enzyme is linked to this step in the database
8. stearate + dioxygen + a reduced [NADPH-hemoprotein reductase] => 18-hydroxystearate + an oxidized [NADPH-hemoprotein reductase] + H2O (EC 1.14.14.80; RXN-16399)
   no enzyme is linked to this step in the database
9. 18-hydroxystearate + coenzyme A + ATP => 18-hydroxystearoyl-CoA + diphosphate + AMP (EC 6.2.1.3; RXN-16401)
   no enzyme is linked to this step in the database
10. 18-hydroxystearoyl-CoA + 2 NADPH + 2 H+ => 1,18-octadecane-diol + coenzyme A + 2 NADP+ (EC 1.2.1.84; RXN-16405)
   no enzyme is linked to this step in the database
11. oleoyl-CoA + H2O => H+ + oleate + coenzyme A (EC 3.1.2.2; RXN-9666)
   no enzyme is linked to this step in the database
12. oleate + dioxygen + a reduced [NADPH-hemoprotein reductase] => 18-hydroxyoleate + an oxidized [NADPH-hemoprotein reductase] + H2O (EC 1.14.14.80; RXN-16400)
   enzyme: oleate 18-hydroxylase, encoded by Bo4g024770
13. 18-hydroxyoleate + coenzyme A + ATP => 18-hydroxyoleoyl-CoA + diphosphate + AMP (EC 6.2.1.3; RXN-16402)
   no enzyme is linked to this step in the database
14. 18-hydroxyoleoyl-CoA + 2 NADPH + 2 H+ => (9Z)-octadec-9-ene-1,18-diol + coenzyme A + 2 NADP+ (EC 1.2.1.84; RXN-16404)
   no enzyme is linked to this step in the database
15. palmitoyl-CoA + H2O => H+ + palmitate + coenzyme A (EC 3.1.2.2; PALMITOYL-COA-HYDROLASE-RXN)
   enzyme: palmitoyl-CoA thioesterase, encoded by Bo2g110650, Bo9g009360, Bo3g044530, Bo2g097660, Bo8g082060, Bo3g054710, Bo5g001090
16. palmitate + dioxygen + a reduced [NADPH-hemoprotein reductase] => 16-hydroxypalmitate + an oxidized [NADPH-hemoprotein reductase] + H2O (EC 1.14.14.80; RXN-16398)
   no enzyme is linked to this step in the database
17. 16-hydroxypalmitate + coenzyme A + ATP => 16-hydroxypalmitoyl-CoA + diphosphate + AMP (EC 6.2.1.3; RXN-16389)
   no enzyme is linked to this step in the database
18. 16-hydroxypalmitoyl-CoA + 2 NADPH + 2 H+ => 1,16-hexadecane-diol + coenzyme A + 2 NADP+ (EC 1.2.1.84; RXN-16403)
   no enzyme is linked to this step in the database

Genes (14): Bo5g002580, Bo4g187290, Bo7g117110, Bo6g096070, Bo6g106980, Bo1g006470, Bo4g024770, Bo2g110650, Bo9g009360, Bo3g044530, Bo2g097660, Bo8g082060, Bo3g054710, Bo5g001090

Identifier: PWY-6733
Synonyms: sporopollenin monomer biosynthesis
Pathway class: Metabolic Clusters; Plant Cell Structures
Evidence in the reference record: experimental
References: PMID 21193572

Summary (from the reference record of this pathway):
Sporopollenin is a complex polymer that constitutes the outer (exine) layer of spores and pollen wall. The sporopollenin polymer confers on the exine physical strength, chemical inertness and elasticity. The chemical composition of sporopollenin remains poorly characterized due to its extreme resistance to chemical and biological degradations. However limited data indicates the presence of aliphatic polyhydroxy compounds and phenolic hydroxyl groups [PMID 14713155]. Several genes and their encoded enzymes involved in sporopollenin biosynthesis have been identified in the recent years [PMID 21193572, 19700560, 21193570, 17496121, 19218397]. The genetic and biochemical data further suggest that sporopollenin components include hydroxylated fatty acids and their derived tetraketide α-pyrones. The sporopollenin components are presumably coupled with ester and ether linkages. Nonetheless, the exact chemical nature of the sporopollenin polymer and its components still remains to be elucidated. For example, although in vitro enzyme characterization supports the presence of tetraketide α-pyrones but their occurrence in Arabidopsis has not been reported. CYP704B1, CYP703A2, ACOS5, PKSA, PKSB, TKPR1 and TKPR2 are tightly co-expressed.
